Organism: Bordetella genomosp. 4. Proteins placed by automatic annotation (unreviewed entries).

Other members. Genes: CAL20_22860 (A0A261TMX2)

Pathway: nitrate reduction (assimilation) (nitrogen metabolism) in Bordetella genomosp. 4.
